D-glucarate degradation in Corynebacterium suranareeae

Class: Carbohydrate acid metabolism. Proteins placed by automatic annotation (unreviewed entries).

Sub-pathway: 2,5-dioxopentanoate from D-glucarate
Step 2 of 2: 5-dehydro-4-deoxyglucarate dehydratase (EC 4.2.1.41). Genes: kdgD (N24_0595, A0A160PM42)
  5-dehydro-4-deoxy-D-glucarate + H(+) = 2,5-dioxopentanoate + CO2 + H2O [RHEA:24608]
